Organism: Crotalus horridus. Proteins placed by automatic annotation (unreviewed entries).

Sub-pathway: dimethylallyl diphosphate from isopentenyl diphosphate
Step 1 of 1: isopentenyl-diphosphate Delta-isomerase (EC 5.3.3.2). Genes: T1E670
  isopentenyl diphosphate = dimethylallyl diphosphate [RHEA:23284]

Pathway: dimethylallyl diphosphate biosynthesis (isoprenoid biosynthesis) in Crotalus horridus.
